# Two-component system - Oleiharenicola sp. Vm1
KEGG pathway olv02020
Organism: Oleiharenicola sp. Vm1 (Prokaryotes > Bacteria > Verrucomicrobiota > Oleiharenicola)
Genes are placed on KEGG's reference pathway by orthology. The organism may not use every step.
Only part of this genome's gene assignments is listed here.
Class: Environmental Information Processing > Signal transduction

Two-component signal transduction systems enable bacteria to sense, respond, and adapt to changes in their environment or in their intracellular state. Each two-component system consists of a sensor protein-histidine kinase (HK) and a response regulator (RR). In the prototypical two-component pathway, the sensor HK phosphorylates its own conserved His residue in response to a signal(s) in the environment. Subsequently, the phosphoryl group of HK is transferred onto a specific Asp residue on the RR. The activated RR can then effect changes in cellular physiology, often by regulating gene expression. Two-component pathways thus often enable cells to sense and respond to stimuli by inducing changes in transcription.

Interactions and regulation (reference wiring, genes placed by orthology)
- Key: -> activation, -| inhibition, => induced expression, =| repressed expression, --- binding, -+- dissociation, ..> indirect effect, -/- lost interaction, ... state change.
- creC -> creB (phosphorylation)
- Bacitracin/Ramoplanin A2/Vancomycin is linked to ACMYLB_04810 [liaS] (relation type not given)

Genes
- ACMYLB_21745: cbb3-type cytochrome c oxidase N-terminal domain-containing protein [K00406]
- ACMYLB_10120: pectinesterase family protein [K01051; EC 3.1.1.11]
- motA (ACMYLB_17150): chemotaxis protein MotA [K02556]
- rpoN (ACMYLB_13850): RNA polymerase sigma-54 factor [K03092]
- cybH (ACMYLB_09395): Ni/Fe-hydrogenase 1 B-type cytochrome subunit [K03620]
- ACMYLB_09385: hydrogenase small subunit [K06282; EC 1.12.99.6]
- creC (ACMYLB_19750): two-component system, OmpR family, sensor histidine kinase CreC [K07641; EC 2.7.13.3]
- creB (ACMYLB_19760): two-component system, OmpR family, catabolic regulation response regulator CreB [K07663]
- ACMYLB_04805: two-component system, NarL family, response regulator DevR [K07695]
- ACMYLB_13615: two-component system, NarL family, response regulator DevR [K07695]
- ACMYLB_17365: LytR/AlgR family response regulator transcription factor [K07705]
- ACMYLB_01800: efflux RND transporter permease subunit [K07787]
- ACMYLB_21355: efflux RND transporter permease subunit [K07788]
- ACMYLB_04810: two-component system, NarL family, sensor histidine kinase LiaS [K11617; EC 2.7.13.3]
